A KEGG organism pathway
Organism: Leptosomus discolor (cuckoo roller) (Eukaryotes > Animals > Birds > other Telluraves)
Genes are placed on KEGG's reference pathway by orthology. The organism may not use every step.

Interactions and regulation (reference wiring, genes placed by orthology)
The complex of EEA1 + RAB5A/RAB5C binds PIK3C3.
The complex of DYNC1H1 group (DYNC1H1, DYNC2H1, DYNC1I1, DYNC1I2, DYNC1LI2, DYNC1LI1) + RAB7A/RAB7B + RILP binds the complex of TUBA8 group (TUBA8, 104341388 [TUBA], 104341862 [TUBA], 104341520 [TUBA], 104344450 [TUBA], 104341690 [TUBA]) + TUBB1/TUBB4B/TUBB6.
TUBA8 group binds TUBB1/TUBB4B/TUBB6.

Genes
VAMP3 (104341193): vesicle-associated membrane protein 3-like [K13505]
STX12 (104354650): syntaxin-12 [K13813]
STX7 (104341152): syntaxin-7 [K08488]
ACTG1 (104341226): actin, cytoplasmic 2-like [K05692]
104351999: actin, cytoplasmic type 5 isoform X1 [K05692]
ACTB (104353157): actin, cytoplasmic 1 isoform X1 [K05692]
STX18 (104343449): syntaxin-18 [K08492]
SEC22B (104342540): vesicle-trafficking protein SEC22b [K08517]
104354370: HLA class II histocompatibility antigen, DR alpha chain-like [K06752]
RAB5A (104353058): ras-related protein Rab-5A isoform X1 [K07887]
RAB5C (104347472): ras-related protein Rab-5C isoform X1 [K07889]
EEA1 (104354584): LOW QUALITY PROTEIN: early endosome antigen 1-like [K12478]
PIK3C3 (104345116): phosphatidylinositol 3-kinase catalytic subunit type 3 [K00914; EC 2.7.1.137]
TFRC (104340142): transferrin receptor protein 1 [K06503]
HGS (104342552): LOW QUALITY PROTEIN: hepatocyte growth factor-regulated tyrosine kinase substrate [K12182]
ATP6V1A (104354917): V-type proton ATPase catalytic subunit A [K02145; EC 7.1.2.2]
ATP6V1B2 (104346418): V-type proton ATPase subunit B, brain isoform [K02147]
ATP6V1C2 (104344493): V-type proton ATPase subunit C 2 [K02148]
ATP6V1C1 (104345098): V-type proton ATPase subunit C 1 [K02148]
ATP6V1D (104355063): V-type proton ATPase subunit D [K02149]
ATP6V1E1 (104341527): V-type proton ATPase subunit E 1-like [K02150]
ATP6V1G1 (104347189): V-type proton ATPase subunit G 1 [K02152]
ATP6V1G3 (104345417): V-type proton ATPase subunit G 3 [K02152]
ATP6V0E1 (104348728): V-type proton ATPase subunit e 1-like [K02153]
ATP6V0E2 (104354678): V-type proton ATPase subunit e 2 [K02153]
ATP6V0A1 (104344156): V-type proton ATPase 116 kDa subunit a isoform 1 [K02154]
ATP6V0A2 (104340775): V-type proton ATPase 116 kDa subunit a isoform 2 [K02154]
ATP6V0A4 (104350554): V-type proton ATPase 116 kDa subunit a isoform 4 [K02154]
ATP6V0D2 (104351856): V-type proton ATPase subunit d 2 [K02146]
ATP6V0D1 (104343711): V-type proton ATPase subunit d 1 [K02146]
ATP6V1H (104344033): V-type proton ATPase subunit H [K02144]
ATP6V0C (104341951): V-type proton ATPase 16 kDa proteolipid subunit [K02155]
ATP6V0B (104340956): V-type proton ATPase 21 kDa proteolipid subunit [K03661]
RAB7A (104341501): ras-related protein Rab-7a isoform X1 [K07897; EC 3.6.5.2]
RAB7B (104348471): ras-related protein Rab-7b [K07898]
RILP (104345291): rab-interacting lysosomal protein [K13883]
DYNC1H1 (104349905): cytoplasmic dynein 1 heavy chain 1 [K10413]
DYNC2H1 (104354427): LOW QUALITY PROTEIN: cytoplasmic dynein 2 heavy chain 1 [K10414]
DYNC1I1 (104348291): cytoplasmic dynein 1 intermediate chain 1 [K10415]
DYNC1I2 (104340582): cytoplasmic dynein 1 intermediate chain 2 isoform X1 [K10415]
DYNC1LI2 (104348411): cytoplasmic dynein 1 light intermediate chain 2 [K10416]
DYNC1LI1 (104354680): cytoplasmic dynein 1 light intermediate chain 1 [K10416]
TUBA8 (104351894): tubulin alpha-4 chain isoform X1 [K07374]
104341388: tubulin alpha-8 chain [K07374]
104341862: tubulin alpha-1A chain [K07374]
104341520: tubulin alpha-5 chain [K07374]
104344450: tubulin alpha chain-like [K07374]
104341690: tubulin alpha-3 chain [K07374]
TUBB1 (104341305): tubulin beta-1 chain [K07375]
TUBB4B (104354095): tubulin beta chain isoform X1 [K07375]
TUBB6 (104354906): tubulin beta-6 chain [K07375]
LAMP2 (104345054): lysosome-associated membrane glycoprotein 2 [K06528]
LAMP1 (104345442): lysosome-associated membrane glycoprotein 1 [K06528]
M6PR (104348179): cation-dependent mannose-6-phosphate receptor [K10089]
NOS1 (104350797): nitric oxide synthase, brain [K13240; EC 1.14.13.39]
104352898: myeloperoxidase-like [K10789; EC 1.11.2.2]
104352899: myeloperoxidase-like [K10789; EC 1.11.2.2]
CTSL (104353918): cathepsin L1 [K01365; EC 3.4.22.15]
CTSS (104347091): cathepsin S [K01368; EC 3.4.22.27]
SEC61A1 (104341174): protein transport protein Sec61 subunit alpha isoform 1 [K10956]
SEC61A2 (104354552): protein transport protein Sec61 subunit alpha isoform 2 [K10956]
SEC61B (104346856): protein transport protein Sec61 subunit beta [K09481]
SEC61G (104349372): protein transport protein Sec61 subunit gamma [K07342]
CANX (104340668): calnexin isoform X1 [K08054]
C1R (104346354): complement C1r subcomponent [K01330; EC 3.4.21.41]
ITGB2 (104352765): integrin beta-2 [K06464]
C3 (104342118): complement C3 [K03990]
COLEC11 (104346564): collectin-11 isoform X1 [K10066]
COLEC12 (104342986): collectin-12 [K10062]
104346528: pulmonary surfactant-associated protein A-like [K10067]
ITGAV (104343952): integrin alpha-V [K06487]
ITGA2 (104346080): integrin alpha-2 [K06481]
ITGB1 (104341283): integrin beta-1 [K05719]
ITGB3 (104347555): integrin beta-3 [K06493]
ITGB5 (104351167): integrin beta-5 [K06588]
THBS1 (104347809): thrombospondin-1 [K16857]
COMP (104351793): cartilage oligomeric matrix protein [K04659]
THBS2 (104354122): thrombospondin-2 [K04659]
THBS4 (104344854): LOW QUALITY PROTEIN: thrombospondin-4 [K04659]
THBS3 (104355058): thrombospondin-3 [K04659]
104345532: toll-like receptor 2 type-1 [K10159]
TLR4 (104343793): LOW QUALITY PROTEIN: toll-like receptor 4 [K10160]
104351814: macrophage mannose receptor 1-like [K06560]
104348063: LOW QUALITY PROTEIN: macrophage mannose receptor 1-like [K06560]
104348065: LOW QUALITY PROTEIN: macrophage mannose receptor 1-like [K06560]
104354543: macrophage mannose receptor 1-like [K06560]
PLA2R1 (104344484): LOW QUALITY PROTEIN: secretory phospholipase A2 receptor [K06560]
MRC2 (104349516): LOW QUALITY PROTEIN: C-type mannose receptor 2 [K06560]
104353873: hepatic lectin-like [K06563]
MARCO (104339926): macrophage receptor MARCO-like [K13884]
SCARB1 (104351592): scavenger receptor class B member 1 [K13885]
CD36 (104349343): platelet glycoprotein 4 [K06259]
CYBB (104343027): cytochrome b-245 heavy chain [K21421; EC 1.-.-.-]
RAC1 (104347748): ras-related C3 botulinum toxin substrate 1-like [K04392]
NCF1 (104349564): neutrophil cytosol factor 1 [K08011]
NCF2 (104345763): neutrophil cytosol factor 2 [K08010]
NCF4 (104343697): neutrophil cytosol factor 4 [K08012]

This pathway is Phagosome - Leptosomus discolor (cuckoo roller).
KEGG pathway ldi04145
Class: Cellular Processes > Transport and catabolism

Phagocytosis is the process of taking in relatively large particles by a cell, and is a central mechanism in the tissue remodeling, inflammation, and defense against infectious agents. A phagosome is formed when the specific receptors on the phagocyte surface recognize ligands on the particle surface. After formation, nascent phagosomes progressively acquire digestive characteristics. This maturation of phagosomes involves regulated interaction with the other membrane organelles, including recycling endosomes, late endosomes and lysosomes. The fusion of phagosomes and lysosomes releases toxic products that kill most bacteria and degrade them into fragments. However, some bacteria have strategies to escape the bactericidal mechanisms associated with phagocytosis and survive within host phagocytes.
